# Oxidative phosphorylation - Kordiimonas sp. SCSIO 12610
KEGG pathway koz00190
Organism: Kordiimonas sp. SCSIO 12610 (Prokaryotes > Bacteria > Alphaproteobacteria > Kordiimonas)
Derived from the reference map by orthology, which does not show that the pathway is active here.
Only part of this genome's gene assignments is listed here.
Class: Metabolism > Energy metabolism

## Reactions
  Succinate + Quinone => Fumarate + Hydroquinone. Quinone + Succinate <=> Hydroquinone + Fumarate (R02164, EC 1.3.5.1). Catalysed by succinate dehydrogenase flavoprotein subunit: KFF44_14730; succinate dehydrogenase iron-sulfur subunit: KFF44_14725; succinate dehydrogenase cytochrome b subunit: sdhC (KFF44_14740); succinate dehydrogenase membrane anchor subunit: sdhD (KFF44_14735).
  Ubiquinone + NADH + H+ => Ubiquinol + NAD+. Ubiquinone + NADH + H+ + 4 H+ <=> Ubiquinol + NAD+ + 4 H+ (R11945, EC 7.1.1.2). Catalysed by NADH-quinone oxidoreductase subunit A: KFF44_09530; NADH-quinone oxidoreductase subunit D: KFF44_09515; NADH-quinone oxidoreductase subunit E: nuoE (KFF44_09510); NADH-quinone oxidoreductase subunit F: nuoF (KFF44_09505); NADH-quinone oxidoreductase subunit H: nuoH (KFF44_09495); NADH-quinone oxidoreductase subunit I: nuoI (KFF44_09490); NADH-quinone oxidoreductase subunit K: nuoK (KFF44_09480); NADH-quinone oxidoreductase subunit L: nuoL (KFF44_09475); NADH-quinone oxidoreductase subunit N: nuoN (KFF44_09465).

## Other genes on the map
  ccoN (KFF44_01445): cytochrome c oxidase cbb3-type subunit I [K00404; EC 7.1.1.9]
  ccoO (KFF44_01450): cytochrome c oxidase cbb3-type subunit II [K00405]
  ccoP (KFF44_01460): cytochrome c oxidase cbb3-type subunit III [K00406]
  petA (KFF44_11625): ubiquinol-cytochrome c reductase iron-sulfur subunit [K00411; EC 7.1.1.8]
  KFF44_11620: cytochrome b N-terminal domain-containing protein [K00412]
  cydB (KFF44_12660): cytochrome bd ubiquinol oxidase subunit II [K00426; EC 7.1.1.7]
  ppa (KFF44_14100): inorganic pyrophosphatase [K01507; EC 3.6.1.1]
  KFF44_11850: hypothetical protein [K02109]
  atpA (KFF44_02695): F-type H+/Na+-transporting ATPase subunit alpha [K02111; EC 7.1.2.2, 7.2.2.1]
  atpD (KFF44_02705): F-type H+/Na+-transporting ATPase subunit beta [K02112; EC 7.1.2.2, 7.2.2.1]
  KFF44_14035: cytochrome c oxidase assembly protein [K02258]
  ctaD (KFF44_14045): cytochrome c oxidase subunit I [K02274; EC 7.1.1.9]
  coxB (KFF44_14050): cytochrome c oxidase subunit II [K02275; EC 7.1.1.9]
  KFF44_10245: cytochrome c family protein [K08738]

## Modules complete in this genome
  Succinate dehydrogenase, prokaryotes (M00149)
  Cytochrome bc1 complex respiratory unit (M00151)
  Cytochrome c oxidase, prokaryotes (M00155)
  F-type ATPase, prokaryotes and chloroplasts (M00157)
